PlantSEED subsystem: CDP-diacylglycerol biosynthesis

Organism: Citrus sinensis. PlantSEED functional roles with their genes and reactions; genes were assigned by protein similarity to curated Arabidopsis enzymes.

Glycerol-3-phosphate dehydrogenase [NAD+] (EC 1.1.1.8)
  genes: orange1.1g012596m, orange1.1g012349m, orange1.1g042202m, orange1.1g014739m
  NAD + Glycerol-3-phosphate <=> NADH + H+ + Glycerone-phosphate
Glycerol-3-phosphate acyltransferase (EC 2.3.1.15)
  genes: orange1.1g017205m, orange1.1g042170m, orange1.1g009762m, orange1.1g009120m, orange1.1g033699m, orange1.1g035573m, orange1.1g036021m
  Glycerol-3-phosphate + Acyl-[acyl-carrier protein] <=> ACP + ACYL-SN-GLYCEROL-3P
  Glycerol-3-phosphate + Palmitoyl-CoA <=> CoA + 1-Palmitoylglycerol 3-phosphate
  Glycerol-3-phosphate + strcoa <=> CoA + 1-octadecanoyl-sn-glycerol 3-phosphate
1-acyl-sn-glycerol-3-phosphate acyltransferase (EC 2.3.1.51)
  genes: orange1.1g015328m, orange1.1g016254m, orange1.1g037958m, orange1.1g016832m, orange1.1g016065m, orange1.1g018977m, orange1.1g023498m
  Acyl-[acyl-carrier protein] + ACYL-SN-GLYCEROL-3P <=> ACP + L-PHOSPHATIDATE
  Palmitoyl-CoA + 1-Palmitoylglycerol 3-phosphate <=> CoA + dipalmitoyl phosphatidate
Phosphatidate cytidylyltransferase (EC 2.7.7.41)
  genes: orange1.1g015272m, orange1.1g014818m
  CTP + H+ + dipalmitoyl phosphatidate <=> PPi + CDP-1,2-dipalmitoylglycerol
  CTP + H+ + 1,2-(9Z-octadecenoyl)-sn-glycero-3-phosphate <=> PPi + CDP-1,2-dioctadecenoylglycerol
CDP-diacylglycerol--glycerol-3-phosphate 3-phosphatidyltransferase (EC 2.7.8.5)
  genes: orange1.1g018312m
  Glycerol-3-phosphate + CDP-1,2-dipalmitoylglycerol <=> CMP + H+ + 1,2-dipalmitoyl-phosphatidylglycerol-phosphate
  Glycerol-3-phosphate + CDP-1-18:1(9Z)-2-16:0-glycerol <=> CMP + H+ + phosphatidylglycerophosphate (1-18:1(9Z), 2-16:1)

Class: Lipids

MetaCyc pathways covered: CDP-diacylglycerol biosynthesis I; CDP-diacylglycerol biosynthesis II